Organism: Microvirga tunisiensis. Proteins placed by automatic annotation (unreviewed entries).

Sub-pathway: dUMP from dCTP (dUTP route)
Step 2 of 2: dUTP diphosphatase (EC 3.6.1.23). Genes: dut (FS320_04050, A0A5N7MBW9)
  dUTP + H2O = dUMP + diphosphate + H(+) [RHEA:10248]

Pathway: dUMP biosynthesis (pyrimidine metabolism) in Microvirga tunisiensis.
